One subsystem of 2881271.3 (emmamglass/ProbioticsAndWomensHealth), a genome-scale metabolic model of Faecalibacterium longum CLA-AA-H243: 62 reactions and 59 genes.
The model file names no subsystems; reactions are grouped by the subsystem or pathway that their identifiers have in BiGG, VMH, KEGG or MetaCyc, so a group may be only a fragment of its pathway.
Gene identifiers with a prefix, such as rho:RHOM_07605, appear to be sequence matches in KEGG and can belong to other species.

1. Cytidylate Kinase, EC 2.7.4.14, 2.7.4.25
   CMP + ATP + H+ ⇌ CDP + ADP  (cytosol)
   Genes: rho:RHOM_07605 or bpro:PMF13cell1_03854 or fpr:FP2_30570

2. 2'-Deoxycytidine diphosphate:oxidized-thioredoxin 2'-oxidoreductase, EC 1.17.4.1
   CDP + trdrd ⇌ H2O + dCDP + trdox  (cytosol)
   Genes: fpa:FPR_04270 or fpa:FPR_04280 or oat:OAN307_c37770 or hdh:G5B40_05200 or jeu:BJP62_04755

3. Cytidylate Kinase, EC 2.7.4.14, 2.7.4.25
   dCMP + ATP + H+ ⇌ dCDP + ADP  (cytosol)
   Genes: rho:RHOM_07605 or bpro:PMF13cell1_03854 or fpr:FP2_30570

4. dCTP:cytidine 5'-phosphotransferase, EC 2.7.1.48
   dCTP + Cytidine ⇌ CMP + H+ + dCDP  (cytosol)
   Genes: fpr:FP2_14540 or fpr:FP2_10050 or ruk:A4V00_06525

5. dCTP:uridine 5'-phosphotransferase, EC 2.7.1.48
   Uridine + dCTP ⇌ H+ + UMP + dCDP  (cytosol)
   Genes: fpr:FP2_14540 or fpr:FP2_10050 or ruk:A4V00_06525

6. Ump Kinase, EC 2.7.4.14, 2.7.4.22, 2.7.4.4
   UMP + ATP + H+ ⇌ UDP + ADP  (cytosol)
   Genes: rho:RHOM_07605 or fpr:FP2_05500 or bpro:PMF13cell1_03854 or fpr:FP2_30570

7. Rxnqt-4150, EC 3.1.3.5
   H2O + UMP → Phosphate + Uridine  (cytosol)
   Genes: fpra:CG447_11505 or fpra:CG447_02090 or bpro:PMF13cell1_04066 or bih:BIP78_1623

8. Cytidine Deaminase, EC 3.5.4.5
   Cytidine + H2O + H+ ⇌ Uridine + NH3  (cytosol)
   Genes: dau:Daud_2046 or fpr:FP2_09840

9. ITP:uridine 5'-phosphotransferase, EC 2.7.1.48
   ITP + Uridine ⇌ IDP + H+ + UMP  (cytosol)
   Genes: fpr:FP2_14540 or fpr:FP2_10050 or ruk:A4V00_06525

10. ITP:cytidine 5'-phosphotransferase, EC 2.7.1.48
   ITP + Cytidine ⇌ CMP + H+ + IDP  (cytosol)
   Genes: fpr:FP2_14540 or fpr:FP2_10050 or ruk:A4V00_06525

11. dUTP:uridine 5'-phosphotransferase, EC 2.7.1.48
   dUTP + Uridine ⇌ dUDP + H+ + UMP  (cytosol)
   Genes: fpr:FP2_14540 or fpr:FP2_10050 or ruk:A4V00_06525

12. dGTP:uridine 5'-phosphotransferase, EC 2.7.1.48
   dGTP + Uridine ⇌ dGDP + H+ + UMP  (cytosol)
   Genes: fpr:FP2_14540 or fpr:FP2_10050 or ruk:A4V00_06525

13. GTP:uridine 5'-phosphotransferase, EC 2.7.1.48
   GTP + Uridine ⇌ GDP + H+ + UMP  (cytosol)
   Genes: fpr:FP2_14540 or fpr:FP2_10050 or ruk:A4V00_06525

14. UTP:uridine 5'-phosphotransferase, EC 2.7.1.48
   UTP + Uridine ⇌ UDP + H+ + UMP  (cytosol)
   Genes: fpr:FP2_14540 or fpr:FP2_10050 or ruk:A4V00_06525

15. dTTP:uridine 5'-phosphotransferase, EC 2.7.1.48
   Uridine + TTP ⇌ H+ + UMP + dTDP  (cytosol)
   Genes: fpr:FP2_14540 or fpr:FP2_10050 or ruk:A4V00_06525

16. ATP:uridine 5'-phosphotransferase, EC 2.7.1.48
   ATP + Uridine ⇌ ADP + H+ + UMP  (cytosol)
   Genes: fpr:FP2_14540 or fpr:FP2_10050 or ruk:A4V00_06525

17. dATP:uridine 5'-phosphotransferase, EC 2.7.1.48
   dATP + Uridine ⇌ H+ + UMP + dADP  (cytosol)
   Genes: fpr:FP2_14540 or fpr:FP2_10050 or ruk:A4V00_06525

18. dATP:cytidine 5'-phosphotransferase, EC 2.7.1.48
   dATP + Cytidine ⇌ CMP + H+ + dADP  (cytosol)
   Genes: fpr:FP2_14540 or fpr:FP2_10050 or ruk:A4V00_06525

19. dTTP:cytidine 5'-phosphotransferase, EC 2.7.1.48
   TTP + Cytidine ⇌ dTDP + CMP + H+  (cytosol)
   Genes: fpr:FP2_14540 or fpr:FP2_10050 or ruk:A4V00_06525

20. Thymidylate Kinase, EC 2.7.4.12, 2.7.4.13, 2.7.4.9
   ATP + H+ + dTMP ⇌ ADP + dTDP  (cytosol)
   Genes: fpr:FP2_05310

21. dGTP:cytidine 5'-phosphotransferase, EC 2.7.1.48
   dGTP + Cytidine ⇌ CMP + H+ + dGDP  (cytosol)
   Genes: fpr:FP2_14540 or fpr:FP2_10050 or ruk:A4V00_06525

22. dUTP:cytidine 5'-phosphotransferase, EC 2.7.1.48
   dUTP + Cytidine ⇌ CMP + H+ + dUDP  (cytosol)
   Genes: fpr:FP2_14540 or fpr:FP2_10050 or ruk:A4V00_06525

23. 2'-Deoxyuridine 5'-diphosphate:oxidized-thioredoxin, EC 1.17.4.1
   UDP + trdrd ⇌ H2O + dUDP + trdox  (cytosol)
   Genes: fpa:FPR_04270 or fpa:FPR_04280 or oat:OAN307_c37770 or hdh:G5B40_05200 or jeu:BJP62_04755

24. ATP:dUMP phosphotransferase, EC 2.7.4.4, 2.7.4.9
   ATP + H+ + dUMP ⇌ ADP + dUDP  (cytosol)
   Genes: fpr:FP2_05310

25. Thioredoxin Reductase (Nadph), EC 1.6.4.5, 1.8.1.9
   trdox + NADPH + H+ ⇌ trdrd + NADP  (cytosol)
   Genes: cpau:EHF44_24830 or fpa:FPR_04320 or mkn:MKAN_27165 or fpr:FP2_32410 or bprs:CK3_07190 or git:C6V83_10585 or cox:E0W60_03890

26. Uridine:Phosphate Alpha-D-Ribosyltransferase, EC 2.4.2.2, 2.4.2.3
   Phosphate + Uridine ⇌ Uracil + Ribose 1-phosphate  (cytosol)
   Genes: fpr:FP2_09890 or psyt:DSAG12_03462

27. deoxyuridine:orthophosphate 2-deoxy-D-ribosyltransferase, EC 2.4.2.1, 2.4.2.23, 2.4.2.3
   Deoxyuridine + Phosphate ⇌ Uracil + deoxyribose-1-phosphate  (cytosol)
   Genes: fpr:FP2_03890 or apv:Apar_0977 or fpr:FP2_09830 or fpr:FP2_09890 or psyt:DSAG12_03462

28. UMP diphosphorylase, EC 2.4.2.9
   Uracil + PRPP → PPi + H+ + UMP  (cytosol)
   Genes: cthm:CFE_1083 or fpr:FP2_25830

29. Thymidine:Phosphate Deoxy-Alpha-D-Ribosyltransferase, EC 2.4.2.2, 2.4.2.4
   Phosphate + Thymidine ⇌ Thymine + deoxyribose-1-phosphate  (cytosol)
   Genes: fpr:FP2_09890

30. Cytidine:orthophosphate alpha-D-ribosyltransferase, EC 2.4.2.2
   Cytosine + Ribose 1-phosphate → Phosphate + Cytidine  (cytosol)
   Genes: fpr:FP2_09890

31. UTP:cytidine 5'-phosphotransferase, EC 2.7.1.48
   UTP + Cytidine ⇌ UDP + CMP + H+  (cytosol)
   Genes: fpr:FP2_14540 or fpr:FP2_10050 or ruk:A4V00_06525

32. ATP:cytidine 5'-phosphotransferase, EC 2.7.1.-, 2.7.1.213, 2.7.1.48
   ATP + Cytidine ⇌ ADP + CMP + H+  (cytosol)
   Genes: fpr:FP2_14540 or fpr:FP2_10050 or ruk:A4V00_06525

33. GTP:cytidine 5'-phosphotransferase, EC 2.7.1.-, 2.7.1.48
   GTP + Cytidine ⇌ GDP + CMP + H+  (cytosol)
   Genes: fpr:FP2_14540 or fpr:FP2_10050 or ruk:A4V00_06525

34. 5'-Nucleotidase (Dcmp), EC 3.1.3.-, 3.1.3.5
   H2O + dCMP → Phosphate + Deoxycytidine  (cytosol)
   Genes: fpra:CG447_11505 or fpra:CG447_02090 or bpro:PMF13cell1_04066 or fpr:FP2_09550 or bih:BIP78_1623

35. Deoxycytidine aminohydrolase, EC 3.5.4.14, 3.5.4.5
   Deoxycytidine + H2O + H+ ⇌ NH3 + Deoxyuridine  (cytosol)
   Genes: dau:Daud_2046 or fpr:FP2_09840

36. ATP:deoxyuridine 5'-phosphotransferase, EC 2.7.1.21
   ATP + Deoxyuridine ⇌ ADP + H+ + dUMP  (cytosol)
   Genes: fpr:FP2_24240

37. 5'-Nucleotidase (Dump), EC 3.1.3.5
   dUMP + H2O → Phosphate + Deoxyuridine  (cytosol)
   Genes: fpra:CG447_11505 or fpra:CG447_02090 or bpro:PMF13cell1_04066 or fpr:FP2_09550 or bih:BIP78_1623

38. 5,10-Methylenetetrahydrofolate,Nadph:Dump C-Methyltransferase, EC 2.1.1.148
   5-10-Methylenetetrahydrofolate + dUMP + FADH2 ⇌ FAD + Tetrahydrofolate + dTMP  (cytosol)
   Genes: fpr:FP2_05300

39. 5'-nucleotidase (dTMP), EC 3.1.3.35, 3.1.3.5
   dTMP + H2O → Thymidine + Phosphate  (cytosol)
   Genes: fpra:CG447_11505 or fpra:CG447_02090 or bpro:PMF13cell1_04066 or fpr:FP2_09550 or bih:BIP78_1623

40. ATP:thymidine 5'-phosphotransferase, EC 2.7.1.21
   Thymidine + ATP ⇌ dTMP + ADP + H+  (cytosol)
   Genes: fpr:FP2_24240

41. Dcmp Aminohydrolase, EC 3.5.4.12
   H2O + H+ + dCMP ⇌ NH3 + dUMP  (cytosol)
   Genes: fpr:FP2_23870

42. Cytidine-5'-Monophosphate Phosphohydrolase, EC 3.1.3.5, 3.1.3.91
   H2O + CMP → Phosphate + Cytidine  (cytosol)
   Genes: fpra:CG447_11505 or fpra:CG447_02090 or bpro:PMF13cell1_04066 or bih:BIP78_1623

43. CARBPSYN-RXN, EC 6.3.5.5
   H2CO3 + H2O + 2 ATP + L-Glutamine → Carbamoylphosphate + 2 ADP + Phosphate + L-Glutamate + 2 H+  (cytosol)
   Genes: nmr:Nmar_1085 or fpr:FP2_15440 or haxi:HAALTHF_04080n or fpr:FP2_15430

44. ASPCARBTRANS-RXN, EC 2.1.3.2
   L-Aspartate + Carbamoylphosphate → Phosphate + H+ + N-Carbamoyl-L-aspartate  (cytosol)
   Genes: fpr:FP2_05350 or fpr:FP2_05360

45. Dihydroorotase, EC 3.5.2.3
   N-Carbamoyl-L-aspartate + H+ ⇌ S-Dihydroorotate + H2O  (cytosol)
   Genes: fpr:FP2_15380

46. (S)-Dihydroorotate:Nad+ Oxidoreductase, EC 1.3.1.14, 1.3.3.2
   NAD + S-Dihydroorotate ⇌ NADH + H+ + Orotate  (cytosol)
   Genes: fpr:FP2_15410 or ppk:U875_15950 or tsu:Tresu_2513

47. OPRT, EC 2.4.2.10
   PPi + H+ + Orotidylic acid ⇌ Orotate + PRPP  (cytosol)
   Genes: fpr:FP2_15420 or fpr:FP2_32010

48. ODCase, EC 4.1.1.23
   Orotidylic acid + H+ → CO2 + UMP  (cytosol)
   Genes: fpr:FP2_15390

49. ATP:pseudouridine 5'-phosphotransferase, EC 2.7.1.83
   Pseudouridine + ATP ⇌ Pseudouridine 5'-phosphate + ADP + H+  (cytosol)
   Genes: fpr:FP2_18860

50. Dctp Deaminase, EC 3.5.4.13
   H2O + H+ + dCTP ⇌ NH3 + dUTP  (cytosol)
   Genes: metb:AW729_10645

51. Dutp Pyrophosphatase, EC 3.6.1.19, 3.6.1.23
   H2O + dUTP → PPi + 2 H+ + dUMP  (cytosol)
   Genes: fpr:FP2_02240 or fpr:FP2_15930 or ntr:B0W44_04475

52. Cytidine-5'-Monophosphate Phosphoribohydrolase, EC 3.2.2.10
   H2O + CMP ⇌ Cytosine + alpha-D-Ribose 5-phosphate  (cytosol)
   Genes: hmar:HVMH_2005

53. 2',3'-Cyclic UMP 3'-nucleotidohydrolase, EC 3.1.4.16
   2',3'-Cyclic UMP + H2O ⇌ 3'-UMP + H+  (cytosol)
   Genes: fpr:FP2_20160

54. 3'-nucleotidase (3'-UMP), EC 3.1.3.6
   H2O + 3'-UMP → Phosphate + Uridine  (cytosol)
   Genes: fpr:FP2_20160

55. 2',3'-Cyclic CMP 3'-nucleotidohydrolase, EC 3.1.4.16
   2',3'-Cyclic CMP + H2O ⇌ 3'-CMP + H+  (cytosol)
   Genes: fpr:FP2_20160

56. 3'-nucleotidase (3'-cMP), EC 3.1.3.6
   H2O + 3'-CMP → Phosphate + Cytidine  (cytosol)
   Genes: fpr:FP2_20160

57. Udpglucose Pyrophosphohydrolase, EC 3.6.1.45, 3.6.1.8, 3.6.1.9
   H2O + UDP-glucose → 2 H+ + Glucose-1-phosphate + UMP  (cytosol)
   Genes: fpr:FP2_10070

58. CTP aminohydrolase, EC 3.5.4.13
   H2O + CTP + H+ ⇌ NH3 + UTP  (cytosol)
   Genes: metb:AW729_10645

59. CTP synthase, EC 6.3.4.2
   H2O + ATP + L-Glutamine + UTP → ADP + Phosphate + L-Glutamate + CTP + 2 H+  (cytosol)
   Genes: fpr:FP2_01700

60. Ctp Diphosphohydrolase (Diphosphate-Forming), EC 3.6.1.-, 3.6.1.65, 3.6.1.8
   CTP + H2O → PPi + CMP + 2 H+  (cytosol)
   Genes: fpr:FP2_10070

61. Utp:Ammonia Ligase (Adp-Forming), EC 6.3.4.2
   ATP + NH3 + UTP → ADP + Phosphate + CTP + 2 H+  (cytosol)
   Genes: fpr:FP2_01700

62. Uridine triphosphate pyrophosphohydrolase, EC 3.6.1.19, 3.6.1.8
   H2O + UTP → PPi + 2 H+ + UMP  (cytosol)
   Genes: fpr:FP2_10070

Genes: cpau:EHF44_24830, fpa:FPR_04320, mkn:MKAN_27165, fpr:FP2_32410, bprs:CK3_07190, git:C6V83_10585, cox:E0W60_03890, rho:RHOM_07605, bpro:PMF13cell1_03854, fpr:FP2_30570, fpr:FP2_05500, fpr:FP2_03890, apv:Apar_0977, fpr:FP2_09830, fpr:FP2_09890, psyt:DSAG12_03462, dau:Daud_2046, fpr:FP2_09840, fpra:CG447_11505, fpra:CG447_02090, bpro:PMF13cell1_04066, fpr:FP2_09550, bih:BIP78_1623, nmr:Nmar_1085, fpr:FP2_15440, haxi:HAALTHF_04080n, fpr:FP2_15430, fpr:FP2_14540, fpr:FP2_10050, ruk:A4V00_06525, fpr:FP2_15380, fpr:FP2_15390, fpr:FP2_18860, fpr:FP2_15420, fpr:FP2_32010, metb:AW729_10645, fpr:FP2_15410, ppk:U875_15950, tsu:Tresu_2513, fpr:FP2_02240, fpr:FP2_15930, ntr:B0W44_04475, fpr:FP2_01700, fpr:FP2_05300, hmar:HVMH_2005, fpr:FP2_23870, fpr:FP2_20160, fpa:FPR_04270, fpa:FPR_04280, oat:OAN307_c37770, hdh:G5B40_05200, jeu:BJP62_04755, fpr:FP2_24240, cthm:CFE_1083, fpr:FP2_25830, fpr:FP2_05350, fpr:FP2_05360, fpr:FP2_10070, fpr:FP2_05310

Subsystem: Pyrimidine metabolism